Pathway: Fatty acid degradation - Subdoligranulum variabile
KEGG pathway svj00071
Organism: Subdoligranulum variabile (Prokaryotes > Bacteria > Clostridia > Subdoligranulum)
Genes are placed on KEGG's reference pathway by orthology. The organism may not use every step.
Class: Metabolism > Lipid metabolism

## Reactions
* Hexanoyl-CoA => trans-Hex-2-enoyl-CoA. Hexanoyl-CoA + FAD <=> trans-Hex-2-enoyl-CoA + FADH2 (R04751, EC 1.3.8.1). Catalysed by butyryl-CoA dehydrogenase: NQ490_10970.
* 3-Oxohexanoyl-CoA <=> Butanoyl-CoA + Acetyl-CoA. Acetyl-CoA + Butanoyl-CoA <=> CoA + 3-Oxohexanoyl-CoA (R01177, EC 2.3.1.9). Catalysed by acetyl-CoA C-acetyltransferase: NQ490_10955.
* Butanoyl-CoA => Crotonoyl-CoA. Butanoyl-CoA + FAD <=> FADH2 + Crotonoyl-CoA (R01175, EC 1.3.8.1). Catalysed by butyryl-CoA dehydrogenase: NQ490_10970.
* Acetoacetyl-CoA <=> Acetyl-CoA. 2 Acetyl-CoA <=> CoA + Acetoacetyl-CoA (R00238, EC 2.3.1.9). Catalysed by acetyl-CoA C-acetyltransferase: NQ490_10955.
* Aldehyde <=> Fatty acid. Aldehyde + NAD+ + H2O <=> Fatty acid + NADH + H+ (R00631, EC 1.2.1.3). Catalysed by aldehyde dehydrogenase (NAD+): NQ490_04925.
